One subsystem of ccrgem Chondrus 1.3, a genome-scale metabolic model of Chondrus crispus: 7 reactions and 28 genes.

reaction | equation | compartment | EC | gene rule | PMID
rxn07727 | CoA + 3-oxo-(6Z,9Z,12Z,15Z,18Z,21Z)-tetracosahexaenoyl-CoA → docosahexaenoyl-CoA + acetyl-CoA | cytosol | - | (CHC_T00009349001_1) or (CHC_T00009422001_1) | -
RXN-16132 | (9Z,12Z,15Z,18Z,21Z)-tetracosapentaenoyl-CoA + 2 a ferrocytochrome b5 + oxygen + 2 H+ → (6Z,9Z,12Z,15Z,18Z,21Z)-tetracosahexaenoyl-CoA + 2 H2O + 2 a ferricytochrome b5 | cytosol | - | CHC_T00008879001_1 | -
acyl-CoA oxidase | oxygen + (6Z,9Z,12Z,15Z,18Z,21Z)-tetracosahexaenoyl-CoA → (2E,6Z,9Z,12Z,15Z,18Z,21Z)-tetracosaheptaenoyl-CoA + hydrogen peroxide | cytosol | - | (CHC_T00008400001_1) or (CHC_T00007910001_1) or (CHC_T00008478001_1) or (CHC_T00009531001_1) or (CHC_T00008935001_1) or (CHC_T00009142001_1) or (CHC_T00008400001) or (CHC_T00009531001) or (CHC_T00008935001) or (CHC_T00009142001) | -
RXN-16135 | (2E,6Z,9Z,12Z,15Z,18Z,21Z)-tetracosaheptaenoyl-CoA + H2O → (3S)-hydroxy-(6Z,9Z,12Z,15Z,18Z,21Z)-tetracosahexaenoyl-CoA | cytosol | - | (CHC_T00009190001_1) or (CHC_T00009110001_1) or (CHC_T00009349001_1) or (CHC_T00009422001_1) | -
3-oxoacyl-[acyl-carrier-protein] reductase | 3-oxo-docosapentaenoyl-CoA + H+ + NAD(P)H → (5Z,8Z,11Z,14Z,17Z)-3R-hydroxy-docosapentaenoyl-CoA + NAD(P)+ | cytosol | - | (CHC_T00008477001) or (CHC_T00008496001) or (CHC_T00008557001_1) | -
RXN-13444 | (5Z,8Z,11Z,14Z,17Z)-3R-hydroxy-docosapentaenoyl-CoA → H2O + (2E,7Z,10Z,13Z,16Z,19Z)-docosahexaenoyl-CoA | cytosol | - | CHC_T00008580001_1 | -
RXN-13445 | (2E,7Z,10Z,13Z,16Z,19Z)-docosahexaenoyl-CoA + a reduced electron acceptor → an oxidized electron acceptor + docosapentaenoyl-CoA | cytosol | - | (CHC_T00001929001_1) or (CHC_T00000757001_1) or (CHC_T00006026001_1) or (CHC_T00003552001_1) or (CHC_T00006926001_1) or (CHC_T00004718001_1) or (CHC_T00005019001_1) or (CHC_T00001951001_1) or (CHC_T00000701001_1) | -

Genes: CHC_T00009349001_1, CHC_T00009422001_1, CHC_T00008879001_1, CHC_T00001929001_1, CHC_T00000757001_1, CHC_T00006026001_1, CHC_T00003552001_1, CHC_T00006926001_1, CHC_T00004718001_1, CHC_T00005019001_1, CHC_T00001951001_1, CHC_T00000701001_1, CHC_T00008477001, CHC_T00008496001, CHC_T00008557001_1, CHC_T00008400001_1, CHC_T00007910001_1, CHC_T00008478001_1, CHC_T00009531001_1, CHC_T00008935001_1, CHC_T00009142001_1, CHC_T00008400001, CHC_T00009531001, CHC_T00008935001, CHC_T00009142001, CHC_T00009190001_1, CHC_T00009110001_1, CHC_T00008580001_1

Subsystem: docosahexaenoate biosynthesis III (6-desaturase, mammals)